Organism: Galdieria sulphuraria
Source: MapMan bin assignment (Mercator4 X4, Ensembl Plants 39)

Genes assigned to this bin (1):
- Gasu_25080 (kinesin family member)

MapMan bin: Cytoskeleton > microtubular network > Kinesin microtubule-based motor protein activities > Kinesin-5 motor protein
Identifier: 20.1.3.4
Parent bin: Cytoskeleton > microtubular network > Kinesin microtubule-based motor protein activities
